Pathway: Peptidoglycan biosynthesis - Jatrophihabitans cynanchi
KEGG pathway jcy00550
Organism: Jatrophihabitans cynanchi (Prokaryotes > Bacteria > Actinomycetota > Jatrophihabitans)
Derived from the reference map by orthology, which does not show that the pathway is active here.
Only part of this genome's gene assignments is listed here.
Class: Metabolism > Glycan biosynthesis and metabolism

Peptidoglycan is a macromolecule made of long aminosugar strands cross-linked by short peptides. It forms the cell wall in bacteria surrounding the cytoplasmic membrane. The glycan strands are typically comprised of repeating N-acetylglucosamine (GlcNAc) and N-acetylmuramic acid (MurNAc) disaccharides. Each MurNAc is linked to a peptide of three to five amino acid residues. Disaccharide subunits are first assembled on the cytoplasmic side of the bacterial membrane on a polyisoprenoid anchor (lipid I and II). Polymerization of disaccharide subunits by transglycosylases and cross-linking of glycan strands by transpeptidases occur on the other side of the membrane. Bacterial cell wall biosynthesis inhibitors form a major class of antibiotics.

Reactions
- UDP-N-acetyl-alpha-D-glucosamine => UDP-N-acetyl-3-(1-carboxyvinyl)-D-glucosamine. Phosphoenolpyruvate + UDP-N-acetyl-alpha-D-glucosamine <=> UDP-N-acetyl-3-(1-carboxyvinyl)-D-glucosamine + Orthophosphate (R00660, EC 2.5.1.7). Catalysed by UDP-N-acetylglucosamine 1-carboxyvinyltransferase: murA (M6B22_19745).
- UDP-N-acetyl-3-(1-carboxyvinyl)-D-glucosamine => UDP-N-acetylmuramate. UDP-N-acetylmuramate + NAD+ <=> UDP-N-acetyl-3-(1-carboxyvinyl)-D-glucosamine + NADH + H+ (R03191, EC 1.3.1.98). Catalysed by UDP-N-acetylmuramate dehydrogenase: M6B22_13475.
- UDP-N-acetylmuramate => UDP-N-acetylmuramoyl-L-alanine. ATP + UDP-N-acetylmuramate + L-Alanine <=> ADP + Orthophosphate + UDP-N-acetylmuramoyl-L-alanine (R03193, EC 6.3.2.8). Catalysed by UDP-N-acetylmuramate--alanine ligase: murC (M6B22_20085).
- UDP-N-acetylmuramoyl-L-alanine => UDP-N-acetylmuramoyl-L-alanyl-D-glutamate. ATP + UDP-N-acetylmuramoyl-L-alanine + D-Glutamate <=> ADP + Orthophosphate + UDP-N-acetylmuramoyl-L-alanyl-D-glutamate (R02783, EC 6.3.2.9). Catalysed by UDP-N-acetylmuramoylalanine--D-glutamate ligase: murD (M6B22_20070).
- UDP-N-acetylmuramoyl-L-alanyl-gamma-D-glutamyl-L-lysine + D-Alanyl-D-alanine => UDPMurNAc(oyl-L-Ala-D-gamma-Glu-L-Lys-D-Ala-D-Ala). ATP + UDP-N-acetylmuramoyl-L-alanyl-gamma-D-glutamyl-L-lysine + D-Alanyl-D-alanine <=> ADP + Orthophosphate + UDPMurNAc(oyl-L-Ala-D-gamma-Glu-L-Lys-D-Ala-D-Ala) (R04573, EC 6.3.2.10). Catalysed by UDP-N-acetylmuramoyl-tripeptide--D-alanyl-D-alanine ligase: M6B22_20060.
- UDPMurNAc(oyl-L-Ala-D-gamma-Glu-L-Lys-D-Ala-D-Ala) + di-trans,poly-cis-Undecaprenyl phosphate => MurAc(oyl-L-Ala-D-gamma-Glu-L-Lys-D-Ala-D-Ala)-diphospho-undecaprenol. UDPMurNAc(oyl-L-Ala-D-gamma-Glu-L-Lys-D-Ala-D-Ala) + di-trans,poly-cis-Undecaprenyl phosphate <=> UMP + MurAc(oyl-L-Ala-D-gamma-Glu-L-Lys-D-Ala-D-Ala)-diphospho-undecaprenol (R05629, EC 2.7.8.13). Catalysed by phospho-N-acetylmuramoyl-pentapeptide-transferase: mraY (M6B22_20065).
- MurAc(oyl-L-Ala-D-gamma-Glu-L-Lys-D-Ala-D-Ala)-diphospho-undecaprenol => Undecaprenyl-diphospho-N-acetylmuramoyl-(N-acetylglucosamine)-L-alanyl-gamma-D-glutamyl-L-lysyl-D-alanyl-D-alanine. MurAc(oyl-L-Ala-D-gamma-Glu-L-Lys-D-Ala-D-Ala)-diphospho-undecaprenol + UDP-N-acetyl-alpha-D-glucosamine <=> Undecaprenyl-diphospho-N-acetylmuramoyl-(N-acetylglucosamine)-L-alanyl-gamma-D-glutamyl-L-lysyl-D-alanyl-D-alanine + UDP (R05662, EC 2.4.1.227). Catalysed by UDP-N-acetylglucosamine--N-acetylmuramyl-(pentapeptide) pyrophosphoryl-undecaprenol N-acetylglucosamine transferase: M6B22_20080.
- Undecaprenyl-diphospho-N-acetylmuramoyl-(N-acetylglucosamine)-L-alanyl-gamma-D-glutamyl-L-lysyl-D-alanyl-D-alanine => Undecaprenyl-diphospho-N-acetylmuramoyl-(N-acetylglucosamine)-L-alanyl-D-isoglutaminyl-L-lysyl-D-alanyl-D-alanine. ATP + Undecaprenyl-diphospho-N-acetylmuramoyl-(N-acetylglucosamine)-L-alanyl-gamma-D-glutamyl-L-lysyl-D-alanyl-D-alanine + Ammonia <=> ADP + Orthophosphate + Undecaprenyl-diphospho-N-acetylmuramoyl-(N-acetylglucosamine)-L-alanyl-D-isoglutaminyl-L-lysyl-D-alanyl-D-alanine (R05030, EC 6.3.5.13). Catalysed by lipid II isoglutaminyl synthase (glutamine-hydrolysing): M6B22_12000; lipid II isoglutaminyl synthase (glutamine-hydrolysing): M6B22_11995.
- UDP-N-acetylmuramoyl-L-alanyl-D-glutamate => UDP-N-acetylmuramoyl-L-alanyl-gamma-D-glutamyl-meso-2,6-diaminopimelate. ATP + UDP-N-acetylmuramoyl-L-alanyl-D-glutamate + meso-2,6-Diaminoheptanedioate <=> ADP + Orthophosphate + UDP-N-acetylmuramoyl-L-alanyl-gamma-D-glutamyl-meso-2,6-diaminopimelate (R02788, EC 6.3.2.13). Catalysed by UDP-N-acetylmuramoyl-L-alanyl-D-glutamate--2,6-diaminopimelate ligase: M6B22_20055.
- UDP-N-acetylmuramoyl-L-alanyl-gamma-D-glutamyl-meso-2,6-diaminopimelate + D-Alanyl-D-alanine => UDP-N-acetylmuramoyl-L-alanyl-D-glutamyl-6-carboxy-L-lysyl-D-alanyl-D-alanine. ATP + UDP-N-acetylmuramoyl-L-alanyl-gamma-D-glutamyl-meso-2,6-diaminopimelate + D-Alanyl-D-alanine <=> ADP + Orthophosphate + UDP-N-acetylmuramoyl-L-alanyl-D-glutamyl-6-carboxy-L-lysyl-D-alanyl-D-alanine (R04617, EC 6.3.2.10). Catalysed by UDP-N-acetylmuramoyl-tripeptide--D-alanyl-D-alanine ligase: M6B22_20060.
- UDP-N-acetylmuramoyl-L-alanyl-D-glutamyl-6-carboxy-L-lysyl-D-alanyl-D-alanine + di-trans,poly-cis-Undecaprenyl phosphate => Undecaprenyl-diphospho-N-acetylmuramoyl-L-alanyl-D-glutamyl-meso-2,6-diaminopimeloyl-D-alanyl-D-alanine. UDP-N-acetylmuramoyl-L-alanyl-D-glutamyl-6-carboxy-L-lysyl-D-alanyl-D-alanine + di-trans,poly-cis-Undecaprenyl phosphate <=> UMP + Undecaprenyl-diphospho-N-acetylmuramoyl-L-alanyl-D-glutamyl-meso-2,6-diaminopimeloyl-D-alanyl-D-alanine (R05630, EC 2.7.8.13). Catalysed by phospho-N-acetylmuramoyl-pentapeptide-transferase: mraY.
- Undecaprenyl-diphospho-N-acetylmuramoyl-L-alanyl-D-glutamyl-meso-2,6-diaminopimeloyl-D-alanyl-D-alanine => Undecaprenyl-diphospho-N-acetylmuramoyl-(N-acetylglucosamine)-L-alanyl-D-glutamyl-meso-2,6-diaminopimeloyl-D-alanyl-D-alanine. Undecaprenyl-diphospho-N-acetylmuramoyl-L-alanyl-D-glutamyl-meso-2,6-diaminopimeloyl-D-alanyl-D-alanine + UDP-N-acetyl-alpha-D-glucosamine <=> Undecaprenyl-diphospho-N-acetylmuramoyl-(N-acetylglucosamine)-L-alanyl-D-glutamyl-meso-2,6-diaminopimeloyl-D-alanyl-D-alanine + UDP (R05032, EC 2.4.1.227). Catalysed by UDP-N-acetylglucosamine--N-acetylmuramyl-(pentapeptide) pyrophosphoryl-undecaprenol N-acetylglucosamine transferase: M6B22_20080.
- UDP-N-acetyl-3-(1-carboxyvinyl)-D-glucosamine => UDP-N-acetylmuramate. UDP-N-acetylmuramate + NADP+ <=> UDP-N-acetyl-3-(1-carboxyvinyl)-D-glucosamine + NADPH + H+ (R03192, EC 1.3.1.98). Catalysed by UDP-N-acetylmuramate dehydrogenase: M6B22_13475.
- D-Alanine <=> D-Alanyl-D-alanine. ATP + 2 D-Alanine <=> ADP + Orthophosphate + D-Alanyl-D-alanine (R01150, EC 6.3.2.4). Catalysed by D-alanine-D-alanine ligase: M6B22_03490.
- trans,trans-Farnesyl diphosphate => di-trans,poly-cis-Undecaprenyl diphosphate. trans,trans-Farnesyl diphosphate + 8 Isopentenyl diphosphate <=> di-trans,poly-cis-Undecaprenyl diphosphate + 8 Diphosphate (R06447, EC 2.5.1.31). Catalysed by undecaprenyl diphosphate synthase: M6B22_18125.
- di-trans,poly-cis-Undecaprenyl diphosphate => di-trans,poly-cis-Undecaprenyl phosphate. di-trans,poly-cis-Undecaprenyl diphosphate + H2O <=> di-trans,poly-cis-Undecaprenyl phosphate + Orthophosphate (R05627, EC 3.6.1.27). Catalysed by undecaprenyl-diphosphatase: M6B22_21805.

Other genes on the map
- M6B22_20050: penicillin-binding protein 2 [K03587; EC 3.4.16.4]
- M6B22_12360: penicillin-binding protein 2 [K05364]
- M6B22_04840: penicillin-binding transpeptidase domain-containing protein [K05515; EC 3.4.16.4]
- rodA (M6B22_04835): peptidoglycan glycosyltransferase [K05837; EC 2.4.99.28]
- M6B22_14210: hypothetical protein [K07258; EC 3.4.16.4]
- dacB (M6B22_13805): D-alanyl-D-alanine carboxypeptidase/D-alanyl-D-alanine-endopeptidase [K07259; EC 3.4.16.4, 3.4.21.-]
